Organism: Chitinophaga silvatica. Proteins placed by automatic annotation (unreviewed entries).

Sub-pathway: glycine from L-threonine
Step 2 of 2: glycine C-acetyltransferase (EC 2.3.1.29). Genes: kbl (DVR12_09475, A0A3E1YB45)
  glycine + acetyl-CoA = (2S)-2-amino-3-oxobutanoate + CoA [RHEA:20736]

Pathway: L-threonine degradation via oxydo-reductase pathway (amino-acid degradation) in Chitinophaga silvatica.
